AGORA2 Bifidobacterium coryneforme Bma6: Folate metabolism
Organism: Bifidobacterium coryneforme Bma6
11 reactions and 7 genes.

1. 4-amino-4-deoxychorismate synthase (ADCS), EC 2.6.1.85
   chorismate + L-glutamine → 4-amino-4-deoxychorismate + L-glutamate  (cytosol)
   Genes: Bifidobacterium_coryneforme_Bma6__.RAST.CDS.1373

2. dihydrofolate synthase (DHFS), EC 6.3.2.12
   ATP + Dihydropteroate + L-glutamate → ADP + 7,8-Dihydrofolate + H+ + phosphate  (cytosol)
   Genes: Bifidobacterium_coryneforme_Bma6__.RAST.CDS.477 and Bifidobacterium_coryneforme_Bma6__.RAST.CDS.477

3. dihydrofolate reductase (DHFOR2), EC 1.5.1.3
   7,8-Dihydrofolate + NADP+ ⇌ Folate + NADPH  (cytosol)
   Genes: Bifidobacterium_coryneforme_Bma6__.RAST.CDS.1082

4. Dihydrofolate Reductase (DHFR), EC 1.5.1.3
   7,8-Dihydrofolate + H+ + NADPH ⇌ NADP+ + 5,6,7,8-Tetrahydrofolate  (cytosol)
   Genes: Bifidobacterium_coryneforme_Bma6__.RAST.CDS.1082

5. TetrahydrofolateL-glutamate gamma-ligase (ADP-forming) (FPGS_tm), EC 6.3.2.17
   ATP + L-glutamate + 5,6,7,8-Tetrahydrofolate → ADP + H+ + phosphate + Tetrahydrofolyl-[Glu](2)  (cytosol)
   Genes: Bifidobacterium_coryneforme_Bma6__.RAST.CDS.477 and Bifidobacterium_coryneforme_Bma6__.RAST.CDS.477

6. Formate-Tetrahydrofolate Ligase (FTHFL), EC 6.3.2.17
   ATP + Formate + 5,6,7,8-Tetrahydrofolate → 10-Formyltetrahydrofolate + ADP + phosphate  (cytosol)
   Genes: Bifidobacterium_coryneforme_Bma6__.RAST.CDS.1305

7. Folylpolyglutamate Synthetase (10Fthf) (FPGS7), EC 6.3.2.17
   10-Formyltetrahydrofolate + ATP + 4 L-glutamate → 10-formyltetrahydrofolate-[Glu](5) + ADP + 3 H2O + H+ + phosphate  (cytosol)
   Genes: Bifidobacterium_coryneforme_Bma6__.RAST.CDS.477 and Bifidobacterium_coryneforme_Bma6__.RAST.CDS.477

8. Methenyltetrahydrofolate Cyclohydrolase (MTHFC), EC 3.5.4.9
   H2O + 5,10-Methenyltetrahydrofolate ⇌ 10-Formyltetrahydrofolate + H+  (cytosol)
   Genes: Bifidobacterium_coryneforme_Bma6__.RAST.CDS.1305 or (Bifidobacterium_coryneforme_Bma6__.RAST.CDS.785 and Bifidobacterium_coryneforme_Bma6__.RAST.CDS.785)

9. 5-Formethyltetrahydrofolate Cyclo-Ligase (FTHFCL), EC 6.3.3.2
   5-formyltetrahydrofolate(2-) + ATP → ADP + 5,10-Methenyltetrahydrofolate + phosphate  (cytosol)
   Genes: Bifidobacterium_coryneforme_Bma6__.RAST.CDS.1195

10. Methylenetetrahydrofolate Dehydrogenase (NADP) (MTHFD), EC 1.5.1.5
   5,10-Methylenetetrahydrofolate + NADP+ ⇌ 5,10-Methenyltetrahydrofolate + NADPH  (cytosol)
   Genes: Bifidobacterium_coryneforme_Bma6__.RAST.CDS.785 and Bifidobacterium_coryneforme_Bma6__.RAST.CDS.785

11. methylenetetrahydrofolate reductase NADPH2 (METFR), EC 1.5.1.20
   5-Methyltetrahydrofolate + NADP+ ⇌ 2 H+ + 5,10-Methylenetetrahydrofolate + NADPH  (cytosol)
   Genes: Bifidobacterium_coryneforme_Bma6__.RAST.CDS.719